EMBL GEMs Neisseria weaveri NCTC13585, a genome-scale metabolic model of Neisseria weaveri NCTC13585: subsystems with one or two reactions
The model file names no subsystems; reactions are grouped by the subsystem or pathway that their identifiers have in BiGG, VMH, KEGG or MetaCyc, so a group may be only a fragment of its pathway.

Aromatic Compounds Degradation, B Ketoadipate pathway
- Succinyl-CoA + 3-Oxoadipate -> 3-Oxoadipyl-CoA + Succinate in the cytosol. 3-oxoadipate CoA-transferase (EC 2.8.3.6), no gene assigned.

Benzoate degradation
- CoA + 3-Oxoadipyl-CoA -> Acetyl-CoA + Succinyl-CoA in the cytosol. 3-oxoadipyl-CoA thiolase (EC 2.3.1.174), encoded by WP_004285438.1.

Aminosugars metabolism
- N-Acetyl-D-glucosamine 6-phosphate <-> N-Acetyl-D-glucosamine 1-phosphate in the cytosol. Phosphoacetylglucosamine mutase (EC 5.4.2.3), no gene assigned.

Nucleotides and nucleic acids
- ATP + Deoxycytidine -> ADP + DCMP + H+ in the cytosol. Deoxycytidine kinase (EC 2.7.1.145, 2.7.1.213, 2.7.1.74), no gene assigned.
- ATP + Deoxyinosine -> ADP + DIMP in the cytosol. Deoxyinosine kinase, encoded by WP_004284344.1.

Thiamine metabolism
- 5-amino-1-(5-phospho-D-ribosyl)imidazole + 2 H+ -> 4-Amino-5-hydroxymethyl-2-methylpyrimidine + Glycolaldehyde + Phosphate in the cytosol. 4 amino 5 hydroxymethyl 2 methylpyrimidine synthetase, no gene assigned.

Purine metabolism (De novo)
- 5-amino-1-(5-phospho-D-ribosyl)imidazole + ATP + CO2 + H2O -> 5-amino-1-(5-phospho-D-ribosyl)imidazole-4-carboxylate + ADP + 2 H+ + Phosphate in the cytosol. Phosphoribosylaminoimidazole carboxylase  ATP dependent, encoded by WP_064130578.1 and WP_064130613.1.

TCA cycle
- NAD+ + Dihydrolipoamide -> H+ + NADH + Lipoamide in the cytosol. Pyruvate dehydrogenase (dihydrolipoamide dehydrogenase) reversible (EC 1.8.1.4), encoded by WP_064130547.1.
- 2-Oxoglutarate + H+ + Lipoamide <-> CO2 + S Succinyldihydrolipoamide in the cytosol. Oxoglutarate dehydrogenase (lipoamide) (EC 1.2.4.2), encoded by WP_004284107.1.

Alternate Carbon and Nitrogen source, Amines and Polyamines Metabolism
- Betaine aldehyde + H2O + NADP+ -> Glycine betaine + 2 H+ + NADPH in the cytosol. Betaine-aldehyde dehydrogenase (EC 1.2.1.8), no gene assigned.

Aromatic Compound degradation
- CoA + 4 H+ + O-Succinylbenzoyl-CoA <-> Succinyl-CoA + Benzoyl-CoA in the cytosol. Benzoylsuccinyl-CoA thiolase, no gene assigned.
- 4 H+ + Succinyl-CoA + Benzoate <-> Succinate + Benzoyl-CoA in the cytosol. Succinyl:benzoate CoA transferase, no gene assigned.

Aromatic Compounds Degradation, Toluene Pathway
- O2 + Catechol -> 2-Hydroxymuconate semialdehyde in the cytosol. Catechol 2 3 dioxygenase (EC 1.13.11.2), encoded by WP_004284146.1.
- H2O + 2-Hydroxymuconate semialdehyde -> Formate + 2 H+ + 2-Oxopent-4-enoate in the cytosol. 2 hydroxymuconic semi aldehyde (EC 3.7.1.9), encoded by WP_064130382.1.

Other Amino Acid Metabolism
- Choline + NAD+ -> Betaine aldehyde + H+ + NADH in the cytosol. Choline dehydrogenase (EC 1.1.1.1), encoded by WP_004282797.1.

Nucleotides
- CTP + DCMP <-> CDP + DCDP in the cytosol. Adenylate kinase, no gene assigned.

Pyrimidine metabolism
- CTP + H+ + H2O -> Ammonium + UTP in the cytosol. DCTP deaminase (EC 3.5.4.13), encoded by WP_036494504.1.
- H2O + UTP -> H+ + Phosphate + UDP in the cytosol. Nucleoside-triphosphatase (UTP) (EC 3.6.1.5), encoded by WP_082888012.1.

Riboflavin metabolism
- GTP + 3 H2O -> Formate + 2 H+ + Diphosphate + 2 5 Diamino 6 hydroxy 4 5 phosphoribosylamino pyrimidine in the cytosol. GTP cyclohydrolase II, encoded by WP_004282856.1 or WP_004284240.1.
- H+ + H2O + 2 5 Diamino 6 hydroxy 4 5 phosphoribosylamino pyrimidine -> 5-Amino-6-(5'-phosphoribosylamino)uracil + Ammonium in the cytosol. Diaminohydroxyphosphoribosylaminopyrimidine deaminase, encoded by WP_004286248.1.

Tetrahydrobiopterin
- H+ + NADH + 6,7-Dihydrobiopterin -> NAD+ + Tetrahydrobiopterin in the cytosol. 6,7-dihydropteridine reductase (EC 1.5.1.34), no gene assigned.

Lysine metabolism
- 2-Oxoglutarate + D-Lysine <-> D-Glutamate + 6-Amino-2-oxohexanoate in the cytosol. D Lysine2 oxoglutarate aminotransferase, encoded by WP_064130238.1.
- Pyruvate + D-Lysine <-> D-Alanine + 6-Amino-2-oxohexanoate in the cytosol. D Lysinepyruvate aminotransferase, encoded by WP_064130238.1.

Fructose and mannose metabolism
- D-Fructose 1-phosphate <-> Dihydroxyacetone phosphate + D-Glyceraldehyde in the cytosol. D Fructose 1 phosphate D glyceraldehyde 3 phosphate lyase (EC 4.1.2.13), no gene assigned.
- GTP + H+ + D-Mannose 1-phosphate -> GDP-D-mannose + Diphosphate in the cytosol. Mannose 1 phosphate guanylyltransferase (EC 2.7.7.13), encoded by WP_064130878.1.

Phosphate and sulfur
- Methanesulfonate + O2 + Flavin mononucleotide reduced -> Formaldehyde + FMN + H+ + H2O + Sulfite in the cytosol. FmnRD dependent monooxygenase  methanesulfonate, no gene assigned.

Membrane bioenergetics
- FMN + H+ + NADPH -> NADP+ + Flavin mononucleotide reduced in the cytosol. FMN reductase  NADPH dependent, encoded by WP_004283137.1.

Putative Transporters
- D-Galactarate [extracellular space] + H+ [extracellular space] <-> D-Galactarate [cytosol] + H+ [cytosol]. D-galactarte transport via proton symport, reversible, encoded by WP_004285373.1.
- D-Glucarate [extracellular space] + H+ [extracellular space] <-> D-Glucarate [cytosol] + H+ [cytosol]. D-glucarate transport via proton symport, reversible, encoded by WP_004285373.1.

Galactose metabolism
- H2O + Tryptophanyl-beta-D-glucuronide -> D-Glucuronate + H+ + L-Tryptophan in the cytosol. Beta-glucuronidase (tryptophanyl), no gene assigned.
- L-Tryptophan + UDP-D-glucuronate <-> UDP + Tryptophanyl-beta-D-glucuronide in the cytosol. Glucuronosyltransferase (tryptophanyl), no gene assigned.

Glyoxylate Metabolism
- ATP + (R)-Glycerate -> 3-Phospho-D-glycerate + ADP + H+ in the cytosol. Glycerate kinase (EC 2.7.1.31), encoded by WP_064130475.1.

Glyoxylate and dicarboxylate metabolism
- Glycolate + O2 -> Glyoxylate + Hydrogen peroxide in the cytosol. Glycolate oxidase (EC 1.1.3.15), encoded by WP_064130715.1 or (WP_004282847.1 and WP_064130688.1 and WP_064130689.1).

Butanoate metabolism
- CO2 + H2O <-> H+ + Bicarbonate in the cytosol. HCO3 equilibration reaction (EC 4.2.1.1), encoded by WP_004283204.1 (can also be spontaneous).

ATP-driven transport
- ATP [cytosol] + H2O [cytosol] + L-Lysine [extracellular space] -> ADP [cytosol] + H+ [cytosol] + L-Lysine [cytosol] + Phosphate [cytosol]. L-lysine transport via ABC system (EC 3.6.3.21), encoded by WP_050793671.1.

Sulfur metabolism
- 3 H2O + 3 NADP+ + Methanethiol <-> 4 H+ + Methanesulfonate + 3 NADPH in the cytosol. Metanesulfonate reductase  NADPH2 (EC 1.8.2.2), no gene assigned.
- 5 H+ + 3 NADPH + Sulfite -> 3 H2O + Hydrogen sulfide + 3 NADP+ in the cytosol. Sulfite reductase (NADPH2) (EC 1.8.1.2), no gene assigned.

Wood Ljungadhl Pathway
- H+ + 5,10-Methylenetetrahydrofolate + 2 NADH + Ferredoxin (oxidized form 4:2) <-> 5-Methyltetrahydrofolate + 2 NAD+ + Ferredoxin (reduced form 4:2) in the cytosol. 5,10-methylenetetrahydrofolate reductase (Ferredoxin) Electron bifurcating, no gene assigned.

NAD Metabolism
- ATP + Deamino-NAD+ + L-Glutamine + H2O -> AMP + L-Glutamate + H+ + NAD+ + Diphosphate in the cytosol. Nicotinate-mononucleotide adenylyltransferase (EC 6.3.5.1), encoded by WP_064130323.1.

Other
- H+ + Ammonia <-> Ammonium in the cytosol. Ammomnium proton dissociation, spontaneous (no gene).

Biomass and maintenance functions
- ATP + H2O -> ADP + H+ + Phosphate in the cytosol. Nucleoside-triphosphatase (ATP) (EC 3.6.4.9), encoded by WP_004282606.1 or WP_064130893.1 or WP_064130998.1 or WP_064131009.1.
- ATP + H2O -> ADP + H+ + Phosphate in the cytosol. ATP maintenance requirement (EC 3.6.1.15, 3.6.1.3, 3.6.1.5), spontaneous (no gene).

Central Metabolism
- Acetoacetate + Succinyl-CoA -> Acetoacetyl-CoA + Succinate in the cytosol. 3-oxoacid CoA-transferase (Succinyl-CoA: acetoacetate) (EC 2.8.3.5), encoded by WP_064130561.1 or (WP_064130561.1 and WP_064130562.1).

Amino Acid Metabolism
- N2-Acetyl-L-ornithine + L-Glutamate <-> N-Acetyl-L-glutamate + Ornithine in the cytosol. Ornithine transacetylase (EC 2.3.1.35), encoded by WP_004283170.1.

Aromatic Acid Breakdown
- Phenylacetic acid [extracellular space] <-> Phenylacetic acid [periplasm]. Phenylacetic acid transport via outer membrane porin, no gene assigned.

Gluconeogenesis
- H+ + Pyruvate + Lipoamide -> CO2 + S-Acetyldihydrolipoamide in the cytosol. Pyruvate dehydrogenase (lipoamide) (EC 1.2.4.1), encoded by WP_004285327.1.
- CoA + S-Acetyldihydrolipoamide <-> Acetyl-CoA + Dihydrolipoamide in the cytosol. Pyruvate dehydrogenase (dihydrolipoamide) reversible (EC 2.3.1.12), encoded by WP_064130457.1.

Homogentisate Pathway
- O2 + L-Phenylalanine + Tetrahydrobiopterin -> H2O + L-Tyrosine + 6,7-Dihydrobiopterin in the cytosol. L-Phenylalanine,tetrahydrobiopterin:oxygen oxidoreductase (4-hydroxylating) Phenylalanine, tyrosine and tryptophan biosynthesis EC:1.14.16.1, encoded by WP_004285133.1.

Respiration
- ATP + Diphosphate -> ADP + Inorganic triphosphate in the cytosol. Polyphosphate kinase, encoded by WP_004282654.1 or WP_004285245.1.
- ATP + Phosphate -> ADP + Diphosphate in the cytosol. Polyphosphate kinase, encoded by WP_004285245.1.

Vitamin B6 metabolism
- O2 + Pyridoxine -> Hydrogen peroxide + Pyridoxal in the cytosol. Pyridoxine oxidase (EC 1.4.3.5), encoded by WP_004283350.1 or WP_064130329.1.

Pyridoxine Metabolism
- 2 Hydrogen peroxide + Pyridoxamine -> 2 H2O + Ammonium + 0.5 O2 + Pyridoxal in the cytosol. Pyridoxal oxidase (EC 1.4.3.5), encoded by WP_064130329.1.

Glycine, serine and threonine metabolism
- L-Serine -> H+ + Pyruvate + Ammonia in the cytosol. SER AL (EC 4.3.1.19), encoded by WP_004285093.1.

Alanine, aspartate and glutamate metabolism
- Pyruvate + L-Serine <-> L-Alanine + Hydroxypyruvate in the cytosol. Serine-pyruvate aminotransferase (EC 2.6.1.51), encoded by WP_064130666.1.

Oxidoreduction of electron transfer metabolites
- H+ + NADPH + Succinyl-CoA <-> CoA + NADP+ + Succinic semialdehyde in the cytosol. Succinyl-coA reductase (NADPH) (EC 1.2.1.76), encoded by WP_064130771.1.

Lipopolysaccharide biosynthesis
- DTDP-L-rhamnose + NADP+ <-> DTDP-4-dehydro-6-deoxy-L-mannose + H+ + NADPH in the cytosol. DTDP-4-dehydrorhamnose reductase (EC 1.1.1.133), encoded by WP_004285907.1.

Cofactor and Prosthetic Group Metabolism
- Hydrogen peroxide + Reduced thioredoxin -> 2 H2O + Oxidized thioredoxin in the cytosol. Hydrogen peroxide reductase (thioredoxin) (EC 1.11.1.16), encoded by WP_004284666.1 and WP_004286126.1.

Amino acids and related molecules
- L-Cysteine + H2O -> H+ + Hydrogen sulfide + Ammonium + Pyruvate in the cytosol. Tryptophanase  L cysteine (EC 4.4.1.1, 4.4.1.28, 4.4.1.8), encoded by WP_004283800.1.

Tryptophan metabolism
- 2-Oxoglutarate + L-Tryptophan <-> L-Glutamate + Indolepyruvate in the cytosol. Tryptophan transaminase (EC 2.6.1.27), encoded by WP_064130238.1.

Aminosugar metabolism
- H2O + UDP-N-acetyl-D-glucosamine -> N-Acetyl-D-mannosamine + H+ + UDP in the cytosol. UDP-N-acetyl-D-glucosamine 2-epimerase (Hydrolysis) (EC 5.1.3.7), encoded by WP_004285847.1.